Organism: Natronococcus occultus SP4, genome GCF_000328685.1 (Euryarchaeota); 8 of 11 orthologous groups of one pathway present.

- Gdh, Glucose 1-dehydrogenase (COG1063; EC 1.1.1.47): NATOC_RS07850 (WP_015320893.1, 337 aa), NATOC_RS08775 (WP_049888709.1, 381 aa), NATOC_RS12195 (WP_015321750.1, 356 aa), NATOC_RS18055 (WP_049888844.1, 386 aa)
- Gld, Glucose 1-dehydrogenase (COG2303; EC 1.1.5.9): NATOC_RS13805 (WP_015322068.1, 589 aa)
- GntF, Gluconate kinase (COG1070; EC 2.7.1.12): NATOC_RS05870 (WP_015320514.1, 508 aa), NATOC_RS20995 (WP_157224592.1, 511 aa), NATOC_RS21010 (WP_015320548.1, 504 aa)
- Gad, Gluconate dehydratase (COG4948; EC 4.2.1.39): NATOC_RS02000 (WP_015319742.1, 347 aa), NATOC_RS05935 (WP_015320527.1, 361 aa), NATOC_RS06045 (WP_015320549.1, 383 aa), NATOC_RS07965 (WP_015320919.1, 349 aa), NATOC_RS08920 (WP_015321104.1, 382 aa), NATOC_RS12200 (WP_015321751.1, 412 aa), NATOC_RS15075 (WP_015322333.1, 412 aa)
- CutA, Glyceraldehyde dehydrogenase large chain (COG1529; EC 1.2.99.8): NATOC_RS15005 (WP_015322319.1, 780 aa)
- CutB, Glyceraldehyde dehydrogenase medium chain (COG1319; EC 1.2.99.8): NATOC_RS15010 (WP_015322320.1, 285 aa)
- CutC, Glyceraldehyde dehydrogenase small chain (COG2080; EC 1.2.99.8): NATOC_RS15000 (WP_015322318.1, 171 aa)
- GckA, Glycerate 2-kinase (COG2379; EC 2.7.1.165): NATOC_RS20620 (WP_015323435.1, 449 aa)
Not found in this genome: Gnl (COG3386), GntK (COG3265), GarK (COG1929)

Pathway or system: Non-phosphorylated Entner-Doudoroff pathway.
